Pyridoxal 5'-phosphate biosynthesis in Mycobacterium liflandii 128FXT

Class: Cofactor biosynthesis. Proteins placed by automatic annotation (unreviewed entries).

Member: pyridoxal 5'-phosphate synthase (glutamine hydrolyzing) (EC 4.3.3.6). Genes: snzP (MULP_03059, L7V9F6)
  aldehydo-D-ribose 5-phosphate + D-glyceraldehyde 3-phosphate + L-glutamine = pyridoxal 5'-phosphate + L-glutamate + phosphate + 3 H2O + H(+) [RHEA:31507]
Member: pyridoxal 5'-phosphate synthase (glutamine hydrolyzing) (EC 4.3.3.6); glutaminase (EC 3.5.1.2). Genes: snoP (MULP_03057, L7V8A6)
  aldehydo-D-ribose 5-phosphate + D-glyceraldehyde 3-phosphate + L-glutamine = pyridoxal 5'-phosphate + L-glutamate + phosphate + 3 H2O + H(+) [RHEA:31507]
  L-glutamine + H2O = L-glutamate + NH4(+) [RHEA:15889]
